Glycerophospholipid metabolism in Sneathiella glossodoripedis JCM 23214
Subsystem of EMBL GEMs Sneathiella glossodoripedis JCM 23214, a genome-scale metabolic model of Sneathiella glossodoripedis JCM 23214. It holds 117 reactions and 19 genes.
The model file names no subsystems; reactions are grouped by the subsystem or pathway that their identifiers have in BiGG, VMH, KEGG or MetaCyc, so a group may be only a fragment of its pathway.

- Dodecanoyl-ACP (n-C12:0ACP) + H+ + Phosphate -> Acyl carrier protein + Dodecanoly-phosphate (n-C12:0) in the cytosol. Acyl-(acyl carrier protein):phosphate acyltransferase (C12:0), encoded by WP_025898495.1 or (WP_025898495.1 and WP_025898549.1).
- Dodecanoly-phosphate (n-C12:0) + Glycerol 3-phosphate -> 1-dodecanoyl-sn-glycerol 3-phosphate + H+ + Phosphate in the cytosol. Acyl-phosphate:glycerol-3-phosphate acyltransferase (C12:0), encoded by WP_025899804.1.
- 1-dodecanoyl-sn-glycerol 3-phosphate + Dodecanoyl-ACP (n-C12:0ACP) -> Acyl carrier protein + 1,2-didodecanoyl-sn-glycerol 3-phosphate in the cytosol. 1-tetradecanoyl-sn-glycerol 3-phosphate O-acyltransferase (n-C12:0) (EC 2.3.1.51), encoded by WP_025897527.1.
- CTP + H+ + 1,2-didodecanoyl-sn-glycerol 3-phosphate -> CDP-1,2-didodecanoylglycerol + Diphosphate in the cytosol. CDP-diacylglycerol synthetase (n-C12:0) (EC 2.7.7.41), encoded by WP_025897159.1 or WP_025899002.1.
- CDP-1,2-didodecanoylglycerol + Glycerol 3-phosphate -> CMP + H+ + Phosphatidylglycerophosphate (didodecanoyl, n-C12:0) in the cytosol. Phosphatidylglycerol synthase (n-C12:0) (EC 2.7.8.5), encoded by WP_025898894.1 or WP_025899735.1.
- H2O + Phosphatidylglycerophosphate (didodecanoyl, n-C12:0) -> Phosphatidylglycerol (didodecanoyl, n-C12:0) + Phosphate in the cytosol. Phosphatidylglycerol phosphate phosphatase (n-C14:0) (EC 3.1.3.27), encoded by WP_025898974.1.
- CDP-1,2-didodecanoylglycerol + L-Serine -> CMP + H+ + Phosphatidylserine (didodecanoyl, n-C12:0) in the cytosol. Phosphatidylserine syntase (n-C12:0) (EC 2.7.8.8), no gene assigned.
- H+ + Phosphatidylserine (didodecanoyl, n-C12:0) -> CO2 + Phosphatidylethanolamine (didodecanoyl, n-C12:0) in the cytosol. Phosphatidylserine decarboxylase (n-C12:0) (EC 4.1.1.65), no gene assigned.
- Dodecanoly-phosphate (n-C12:0) + H2O -> Dodecanoate (n-C12:0) + 2 H+ + Phosphate in the cytosol. Acylphosphatase (C12:0), encoded by WP_025899878.1.
- H+ + Myristoyl-ACP (n-C14:0ACP) + Phosphate -> Acyl carrier protein + Tetradecanoyl-phosphate (n-C14:0) in the cytosol. Acyl-(acyl carrier protein):phosphate acyltransferase (C14:0), encoded by WP_025898495.1 or (WP_025898495.1 and WP_025898549.1).
- Glycerol 3-phosphate + Tetradecanoyl-phosphate (n-C14:0) -> 1-tetradecanoyl-sn-glycerol 3-phosphate + H+ + Phosphate in the cytosol. Acyl-phosphate:glycerol-3-phosphate acyltransferase (C14:0), encoded by WP_025899804.1.
- 1-tetradecanoyl-sn-glycerol 3-phosphate + Myristoyl-ACP (n-C14:0ACP) -> Acyl carrier protein + 1,2-ditetradecanoyl-sn-glycerol 3-phosphate in the cytosol. 1-tetradecanoyl-sn-glycerol 3-phosphate O-acyltransferase (n-C14:0) (EC 2.3.1.51), encoded by WP_025897527.1.
- CTP + H+ + 1,2-ditetradecanoyl-sn-glycerol 3-phosphate -> CDP-1,2-ditetradecanoylglycerol + Diphosphate in the cytosol. CDP-diacylglycerol synthetase (n-C14:0) (EC 2.7.7.41), encoded by WP_025897159.1 or WP_025899002.1.
- CDP-1,2-ditetradecanoylglycerol + Glycerol 3-phosphate -> CMP + H+ + Phosphatidylglycerophosphate (ditetradecanoyl, n-C14:0) in the cytosol. Phosphatidylglycerol synthase (n-C14:0), encoded by WP_025898894.1 or WP_025899735.1.
- H2O + Phosphatidylglycerophosphate (ditetradecanoyl, n-C14:0) -> Phosphatidylglycerol (ditetradecanoyl, n-C14:0) + Phosphate in the cytosol. Phosphatidylglycerol phosphate phosphatase (n-C14:0), encoded by WP_025898974.1.
- CDP-1,2-ditetradecanoylglycerol + L-Serine -> CMP + H+ + Phosphatidylserine (ditetradecanoyl, n-C14:0) in the cytosol. Phosphatidylserine syntase (n-C14:0), no gene assigned.
- H+ + Phosphatidylserine (ditetradecanoyl, n-C14:0) -> CO2 + Phosphatidylethanolamine (ditetradecanoyl, n-C14:0) in the cytosol. Phosphatidylserine decarboxylase (n-C14:0), no gene assigned.
- H2O + Tetradecanoyl-phosphate (n-C14:0) -> 2 H+ + Phosphate + Tetradecanoate (n-C14:0) in the cytosol. Acylphosphatase (C14:0), encoded by WP_025899878.1.
- H+ + Phosphate + Cis-tetradec-7-enoyl-[acyl-carrier protein] (n-C14:1) -> Acyl carrier protein + Tetradecanoyl-phosphate (n-C14:1) in the cytosol. Acyl-(acyl carrier protein):phosphate acyltransferase (C14:1), encoded by WP_025898495.1 or (WP_025898495.1 and WP_025898549.1).
- Glycerol 3-phosphate + Tetradecanoyl-phosphate (n-C14:1) -> 1-tetradec-7-enoyl-sn-glycerol 3-phosphate + H+ + Phosphate in the cytosol. Acyl-phosphate:glycerol-3-phosphate acyltransferase (C14:1), encoded by WP_025899804.1.
- 1-tetradec-7-enoyl-sn-glycerol 3-phosphate + Cis-tetradec-7-enoyl-[acyl-carrier protein] (n-C14:1) -> Acyl carrier protein + 1,2-ditetradec-7-enoyl-sn-glycerol 3-phosphate in the cytosol. 1-tetradec-7-enoyl-sn-glycerol 3-phosphate O-acyltransferase (n-C14:1) (EC 2.3.1.51), no gene assigned.
- CTP + H+ + 1,2-ditetradec-7-enoyl-sn-glycerol 3-phosphate -> CDP-1,2-ditetradec-7-enoylglycerol + Diphosphate in the cytosol. CDP-diacylglycerol synthetase (n-C14:1) (EC 2.7.7.41), encoded by WP_025897159.1 or WP_025899002.1.
- CDP-1,2-ditetradec-7-enoylglycerol + Glycerol 3-phosphate -> CMP + H+ + Phosphatidylglycerophosphate (ditetradec-7-enoyl, n-C14:1) in the cytosol. Phosphatidylglycerol synthase (n-C14:1), encoded by WP_025898894.1 or WP_025899735.1.
- H2O + Phosphatidylglycerophosphate (ditetradec-7-enoyl, n-C14:1) -> Phosphatidylglycerol (ditetradec-7-enoyl, n-C14:1) + Phosphate in the cytosol. Phosphatidylglycerol phosphate phosphatase (n-C14:1), encoded by WP_025898974.1.
- H2O + Tetradecanoyl-phosphate (n-C14:1) -> 2 H+ + Phosphate + Tetradecenoate (n-C14:1) in the cytosol. Acylphosphatase (C14:1), encoded by WP_025899878.1.
- 2-Acyl-sn-glycero-3-phosphoethanolamine (n-C14:1) + ATP + Tetradecenoate (n-C14:1) -> AMP + Phosphatidylethanolamine (ditetradec-7-enoyl, n-C14:1) + Diphosphate in the cytosol. 2-acyl-glycerophospho-ethanolamine acyltransferase (n-C14:1), encoded by WP_025897134.1.
- H+ + Palmitoyl-ACP (n-C16:0ACP) + Phosphate -> Acyl carrier protein + Hexadecanoyl-phosphate (n-C16:0) in the cytosol. Acyl-(acyl carrier protein):phosphate acyltransferase (C16:0), encoded by WP_025898495.1 or (WP_025898495.1 and WP_025898549.1).
- Glycerol 3-phosphate + Hexadecanoyl-phosphate (n-C16:0) -> 1-hexadecanoyl-sn-glycerol 3-phosphate + H+ + Phosphate in the cytosol. Acyl-phosphate:glycerol-3-phosphate acyltransferase (C16:0), encoded by WP_025899804.1.
- 1-hexadecanoyl-sn-glycerol 3-phosphate + Palmitoyl-ACP (n-C16:0ACP) -> Acyl carrier protein + 1,2-dihexadecanoyl-sn-glycerol 3-phosphate in the cytosol. 1-hexadecanoyl-sn-glycerol 3-phosphate O-acyltransferase (n-C16:0) (EC 2.3.1.51), encoded by WP_025897527.1 or WP_025899182.1.
- CTP + H+ + 1,2-dihexadecanoyl-sn-glycerol 3-phosphate -> CDP-1,2-dihexadecanoylglycerol + Diphosphate in the cytosol. CDP-diacylglycerol synthetase (n-C16:0) (EC 2.7.7.41), encoded by WP_025897159.1 or WP_025899002.1.
- CDP-1,2-dihexadecanoylglycerol + Glycerol 3-phosphate -> CMP + H+ + Phosphatidylglycerophosphate (dihexadecanoyl, n-C16:0) in the cytosol. Phosphatidylglycerol synthase (n-C16:0) (EC 2.7.8.5), encoded by WP_025898894.1 or WP_025899735.1.
- H2O + Phosphatidylglycerophosphate (dihexadecanoyl, n-C16:0) -> Phosphatidylglycerol (dihexadecanoyl, n-C16:0) + Phosphate in the cytosol. Phosphatidylglycerol phosphate phosphatase (n-C16:0) (EC 3.1.3.27), encoded by WP_025898974.1.
- H2O + Hexadecanoyl-phosphate (n-C16:0) -> 2 H+ + Hexadecanoate (n-C16:0) + Phosphate in the cytosol. Acylphosphatase (C16:0), encoded by WP_025899878.1.
- 2-Acyl-sn-glycero-3-phosphoethanolamine (n-C16:0) + ATP + Hexadecanoate (n-C16:0) -> AMP + Phosphatidylethanolamine (dihexadecanoyl, n-C16:0) + Diphosphate in the cytosol. 2-acyl-glycerophospho-ethanolamine acyltransferase (n-C16:0) (EC 2.3.1.40), encoded by WP_025897134.1.
- H+ + Cis-hexadec-9-enoyl-[acyl-carrier protein] (n-C16:1) + Phosphate -> Acyl carrier protein + Hexadecanoyl-phosphate (n-C16:1) in the cytosol. Acyl-(acyl carrier protein):phosphate acyltransferase (C16:1), encoded by WP_025898495.1 or (WP_025898495.1 and WP_025898549.1).
- Glycerol 3-phosphate + Hexadecanoyl-phosphate (n-C16:1) -> 1-hexadec-9-enoyl-sn-glycerol 3-phosphate + H+ + Phosphate in the cytosol. Acyl-phosphate:glycerol-3-phosphate acyltransferase (C16:1), encoded by WP_025899804.1.
- 1-hexadec-9-enoyl-sn-glycerol 3-phosphate + Cis-hexadec-9-enoyl-[acyl-carrier protein] (n-C16:1) -> Acyl carrier protein + 1,2-dihexadec-9-enoyl-sn-glycerol 3-phosphate in the cytosol. 1-hexadec-7-enoyl-sn-glycerol 3-phosphate O-acyltransferase (n-C16:1) (EC 2.3.1.51), encoded by WP_025897527.1.
- CTP + H+ + 1,2-dihexadec-9-enoyl-sn-glycerol 3-phosphate -> CDP-1,2-dihexadec-9-enoylglycerol + Diphosphate in the cytosol. CDP-diacylglycerol synthetase (n-C16:1) (EC 2.7.7.41), encoded by WP_025897159.1 or WP_025899002.1.
- CDP-1,2-dihexadec-9-enoylglycerol + Glycerol 3-phosphate -> CMP + H+ + Phosphatidylglycerophosphate (dihexadec-9-enoyl, n-C16:1) in the cytosol. Phosphatidylglycerol synthase (n-C16:1) (EC 2.7.8.5), encoded by WP_025898894.1 or WP_025899735.1.
- H2O + Phosphatidylglycerophosphate (dihexadec-9-enoyl, n-C16:1) -> Phosphatidylglycerol (dihexadec-9-enoyl, n-C16:1) + Phosphate in the cytosol. Phosphatidylglycerol phosphate phosphatase (n-C16:1) (EC 3.1.3.27), encoded by WP_025898974.1.
- CDP-1,2-dihexadec-9-enoylglycerol + L-Serine -> CMP + H+ + Phosphatidylserine (dihexadec-9-enoyl, n-C16:1) in the cytosol. Phosphatidylserine syntase (n-C16:1) (EC 2.7.8.8), no gene assigned.
- H+ + Phosphatidylserine (dihexadec-9-enoyl, n-C16:1) -> CO2 + Phosphatidylethanolamine (dihexadec-9enoyl, n-C16:1) in the cytosol. Phosphatidylserine decarboxylase (n-C16:1) (EC 4.1.1.65), no gene assigned.
- H2O + Hexadecanoyl-phosphate (n-C16:1) -> 2 H+ + Hexadecenoate (n-C16:1) + Phosphate in the cytosol. Acylphosphatase (C16:1), encoded by WP_025899878.1.
- H+ + Octadecanoyl-ACP (n-C18:0ACP) + Phosphate -> Acyl carrier protein + Octadecanoyl-phosphate (n-C18:0) in the cytosol. Acyl-(acyl carrier protein):phosphate acyltransferase (C18:0), encoded by WP_025898495.1 or (WP_025898495.1 and WP_025898549.1).
- Glycerol 3-phosphate + Octadecanoyl-phosphate (n-C18:0) -> 1-octadecanoyl-sn-glycerol 3-phosphate + H+ + Phosphate in the cytosol. Acyl-phosphate:glycerol-3-phosphate acyltransferase (C18:0), encoded by WP_025899804.1.
- 1-octadecanoyl-sn-glycerol 3-phosphate + Octadecanoyl-ACP (n-C18:0ACP) -> Acyl carrier protein + 1,2-dioctadecanoyl-sn-glycerol 3-phosphate in the cytosol. 1-octadecanoyl-sn-glycerol 3-phosphate O-acyltransferase (n-C18:0) (EC 2.3.1.51), encoded by WP_025897527.1.
- CTP + H+ + 1,2-dioctadecanoyl-sn-glycerol 3-phosphate -> CDP-1,2-dioctadecanoylglycerol + Diphosphate in the cytosol. CDP-diacylglycerol synthetase (n-C18:0) (EC 2.7.7.41), encoded by WP_025897159.1 or WP_025899002.1.
- CDP-1,2-dioctadecanoylglycerol + Glycerol 3-phosphate -> CMP + H+ + Phosphatidylglycerophosphate (dioctadecanoyl, n-C18:0) in the cytosol. Phosphatidylglycerol synthase (n-C18:0) (EC 2.7.8.5), encoded by WP_025898894.1 or WP_025899735.1.
- H2O + Phosphatidylglycerophosphate (dioctadecanoyl, n-C18:0) -> Phosphatidylglycerol (dioctadecanoyl, n-C18:0) + Phosphate in the cytosol. Phosphatidylglycerol phosphate phosphatase (n-C18:0) (EC 3.1.3.27), encoded by WP_025898974.1.
- H2O + Octadecanoyl-phosphate (n-C18:0) -> 2 H+ + Octadecanoate (n-C18:0) + Phosphate in the cytosol. Acylphosphatase (C18:0), encoded by WP_025899878.1.
- 2-Acyl-sn-glycero-3-phosphoethanolamine (n-C18:0) + ATP + Octadecanoate (n-C18:0) -> AMP + Phosphatidylethanolamine (dioctadecanoyl, n-C18:0) + Diphosphate in the cytosol. 2-acyl-glycerophospho-ethanolamine acyltransferase (n-C18:0) (EC 2.3.1.40), encoded by WP_025897134.1.
- H+ + Cis-octadec-11-enoyl-[acyl-carrier protein] (n-C18:1) + Phosphate -> Acyl carrier protein + Octadecanoyl-phosphate (n-C18:1) in the cytosol. Acyl-(acyl carrier protein):phosphate acyltransferase (C18:1), encoded by WP_025898495.1 or (WP_025898495.1 and WP_025898549.1).
- Glycerol 3-phosphate + Octadecanoyl-phosphate (n-C18:1) -> 1-octadec-11-enoyl-sn-glycerol 3-phosphate + H+ + Phosphate in the cytosol. Acyl-phosphate:glycerol-3-phosphate acyltransferase (C18:1), encoded by WP_025899804.1.
- 1-octadec-11-enoyl-sn-glycerol 3-phosphate + Cis-octadec-11-enoyl-[acyl-carrier protein] (n-C18:1) -> Acyl carrier protein + 1,2-dioctadec-11-enoyl-sn-glycerol 3-phosphate in the cytosol. 1-octadec-7-enoyl-sn-glycerol 3-phosphate O-acyltransferase (n-C18:1) (EC 2.3.1.51), encoded by WP_025897527.1.
- CTP + H+ + 1,2-dioctadec-11-enoyl-sn-glycerol 3-phosphate -> CDP-1,2-dioctadec-11-enoylglycerol + Diphosphate in the cytosol. CDP-diacylglycerol synthetase (n-C18:1) (EC 2.7.7.41), encoded by WP_025897159.1 or WP_025899002.1.
- CDP-1,2-dioctadec-11-enoylglycerol + Glycerol 3-phosphate -> CMP + H+ + Phosphatidylglycerophosphate (dioctadec-11-enoyl, n-C18:1) in the cytosol. Phosphatidylglycerol synthase (n-C18:1) (EC 2.7.8.5), encoded by WP_025898894.1 or WP_025899735.1.
- H2O + Phosphatidylglycerophosphate (dioctadec-11-enoyl, n-C18:1) -> Phosphatidylglycerol (dioctadec-11-enoyl, n-C18:1) + Phosphate in the cytosol. Phosphatidylglycerol phosphate phosphatase (n-C18:1) (EC 3.1.3.27), encoded by WP_025898974.1.
- H2O + Octadecanoyl-phosphate (n-C18:1) -> 2 H+ + Octadecenoate (n-C18:1) + Phosphate in the cytosol. Acylphosphatase (C18:1), encoded by WP_025899878.1.
- 2-Acyl-sn-glycero-3-phosphoethanolamine (n-C18:1) + ATP + Octadecenoate (n-C18:1) -> AMP + Phosphatidylethanolamine (dioctadec-11-enoyl, n-C18:1) + Diphosphate in the cytosol. 2-acyl-glycerophospho-ethanolamine acyltransferase (n-C18:1), encoded by WP_025897134.1.
- 1,2-Diacyl-sn-glycerol (didodecanoyl, n-C12:0) + ATP -> ADP + H+ + 1,2-didodecanoyl-sn-glycerol 3-phosphate in the cytosol. Diacylglycerol kinase (n-C12:0), encoded by WP_025896844.1.
- Sn-Glycero-3-phosphocholine + H2O -> Choline + Glycerol 3-phosphate + H+ in the cytosol. Glycerophosphodiester phosphodiesterase (Glycerophosphocholine) (EC 3.1.4.46), encoded by WP_025899490.1 or WP_025899825.1 or WP_025900080.1.
- Glycerol 3-phosphate + Nicotinamide adenine dinucleotide <-> Dihydroxyacetone phosphate + H+ + Nicotinamide adenine dinucleotide - reduced in the cytosol. Glycerol-3-phosphate dehydrogenase (NAD) (EC 1.1.1.94), encoded by WP_025899850.1.
- Sn-Glycero-3-phosphocholine + H2O -> Choline + Glycerol 3-phosphate + H+ in the periplasm. Glycerophosphodiester phosphodiesterase (Glycerophosphocholine) (EC 3.1.4.46), encoded by WP_025900080.1.
- Sn-Glycero-3-phosphoethanolamine + H2O -> Ethanolamine + Glycerol 3-phosphate + H+ in the cytosol. Glycerophosphodiester phosphodiesterase (Glycerophosphoethanolamine) (EC 3.1.4.46), encoded by WP_025899490.1 or WP_025899825.1 or WP_025900080.1.
- Glycerophosphoserine + H2O -> Glycerol 3-phosphate + H+ + L-Serine in the cytosol. Glycerophosphodiester phosphodiesterase (Glycerophosphoserine) (EC 3.1.4.46), encoded by WP_025899490.1 or WP_025899825.1 or WP_025900080.1.
- Glycerophosphoserine + H2O -> Glycerol 3-phosphate + H+ + L-Serine in the periplasm. Glycerophosphodiester phosphodiesterase (Glycerophosphoserine) (EC 3.1.4.46), encoded by WP_025900080.1.
- Glycerophosphoglycerol + H2O -> Glycerol + Glycerol 3-phosphate + H+ in the cytosol. Glycerophosphodiester phosphodiesterase (Glycerophosphoglycerol) (EC 3.1.4.46), encoded by WP_025899490.1 or WP_025899825.1 or WP_025900080.1.
- Sn-Glycero-3-phospho-1-inositol + H2O -> Glycerol 3-phosphate + H+ + Myo-Inositol in the cytosol. Glycerophosphodiester phosphodiesterase (Glycerophosphoinositol) (EC 3.1.4.44), encoded by WP_025899490.1 or WP_025899825.1 or WP_025900080.1.
- Sn-Glycero-3-phospho-1-inositol + H2O -> Glycerol 3-phosphate + H+ + Myo-Inositol in the periplasm. Glycerophosphodiester phosphodiesterase (Glycerophosphoinositol) (EC 3.1.4.44), encoded by WP_025900080.1.
- H2O + Phosphatidylglycerophosphate (didodecanoyl, n-C12:0) -> Phosphatidylglycerol (didodecanoyl, n-C12:0) + Phosphate in the periplasm. Phosphatidylglycerol phosphate phosphatase (periplasm, n-C14:0) (EC 3.1.3.27), encoded by WP_025898974.1.
- 2 Phosphatidylglycerol (didodecanoyl, n-C12:0) <-> Cardiolipin (tetradodecanoyl, n-C12:0) + Glycerol in the periplasm. Cardiolipin synthase (periplasmic, n-C12:0), encoded by WP_025897038.1.
- Cardiolipin (tetradodecanoyl, n-C12:0) + H2O -> H+ + 1,2-didodecanoyl-sn-glycerol 3-phosphate + Phosphatidylglycerol (didodecanoyl, n-C12:0) in the periplasm. Cardiolipin hydrolase (periplasm, n-C12:0), no gene assigned.
- H2O + 1,2-didodecanoyl-sn-glycerol 3-phosphate -> 1,2-Diacyl-sn-glycerol (didodecanoyl, n-C12:0) + Phosphate in the periplasm. Phosphatidate phosphatase (periplasmic, n-C12:0), no gene assigned.
- H2O + 1,2-didodecanoyl-sn-glycerol 3-phosphate -> 1-dodecanoyl-sn-glycerol 3-phosphate + Dodecanoate (n-C12:0) + H+ in the periplasm. Phospholipase A2 (phosphatidate, n-C12:0) (periplasm) (EC 3.1.1.4), no gene assigned.
- 1-dodecanoyl-sn-glycerol 3-phosphate + H2O -> Dodecanoate (n-C12:0) + Glycerol 3-phosphate + H+ in the periplasm. Lysophospholipase L1 (2-acylglycerophosphotidate, n-C12:0) (periplasm) (EC 3.1.1.5), encoded by WP_037493901.1.
- 2 Phosphatidylglycerol (ditetradecanoyl, n-C14:0) <-> Cardiolipin (tetratetradecanoyl, n-C14:0) + Glycerol in the periplasm. Cardiolipin synthase (periplasmic, n-C14:0), encoded by WP_025897038.1.
- Cardiolipin (tetratetradecanoyl, n-C14:0) + H2O -> H+ + 1,2-ditetradecanoyl-sn-glycerol 3-phosphate + Phosphatidylglycerol (ditetradecanoyl, n-C14:0) in the periplasm. Cardiolipin hydrolase (periplasm, n-C14:0), no gene assigned.
- H2O + 1,2-ditetradecanoyl-sn-glycerol 3-phosphate -> 1-tetradecanoyl-sn-glycerol 3-phosphate + H+ + Tetradecanoate (n-C14:0) in the periplasm. Phospholipase A2 (phosphatidate, n-C14:0) (periplasm) (EC 3.1.1.4), no gene assigned.
- 1-tetradecanoyl-sn-glycerol 3-phosphate + H2O -> Glycerol 3-phosphate + H+ + Tetradecanoate (n-C14:0) in the periplasm. Lysophospholipase L1 (2-acylglycerophosphotidate, n-C14:0) (periplasm) (EC 3.1.1.5), encoded by WP_037493901.1.
- 2 Phosphatidylglycerol (ditetradec-7-enoyl, n-C14:1) <-> Cardiolipin (tetratetradec-7-enoyl, n-C14:1) + Glycerol in the periplasm. Cardiolipin synthase (periplasmic, n-C14:1), encoded by WP_025897038.1.
- Cardiolipin (tetratetradec-7-enoyl, n-C14:1) + H2O -> H+ + 1,2-ditetradec-7-enoyl-sn-glycerol 3-phosphate + Phosphatidylglycerol (ditetradec-7-enoyl, n-C14:1) in the periplasm. Cardiolipin hydrolase (periplasm, n-C14:1), no gene assigned.
- H2O + 1,2-ditetradec-7-enoyl-sn-glycerol 3-phosphate -> 1-tetradec-7-enoyl-sn-glycerol 3-phosphate + H+ + Tetradecenoate (n-C14:1) in the periplasm. Phospholipase A2 (phosphatidate, n-C14:1) (periplasm) (EC 3.1.1.4), no gene assigned.
- 1-tetradec-7-enoyl-sn-glycerol 3-phosphate + H2O -> Glycerol 3-phosphate + H+ + Tetradecenoate (n-C14:1) in the periplasm. Lysophospholipase L1 (2-acylglycerophosphotidate, n-C14:1) (periplasm) (EC 3.1.1.5), encoded by WP_037493901.1.
- 2 Phosphatidylglycerol (dihexadecanoyl, n-C16:0) <-> Cardiolipin (tetrahexadecanoyl, n-C16:0) + Glycerol in the periplasm. Cardiolipin synthase (periplasmic, n-C16:0), encoded by WP_025897038.1.
- Cardiolipin (tetrahexadecanoyl, n-C16:0) + H2O -> H+ + 1,2-dihexadecanoyl-sn-glycerol 3-phosphate + Phosphatidylglycerol (dihexadecanoyl, n-C16:0) in the periplasm. Cardiolipin hydrolase (periplasm, n-C16:0), no gene assigned.
- H2O + 1,2-dihexadecanoyl-sn-glycerol 3-phosphate -> 1-hexadecanoyl-sn-glycerol 3-phosphate + H+ + Hexadecanoate (n-C16:0) in the periplasm. Phospholipase A2 (phosphatidate, n-C16:0) (periplasm) (EC 3.1.1.4), no gene assigned.
- 1-hexadecanoyl-sn-glycerol 3-phosphate + H2O -> Glycerol 3-phosphate + H+ + Hexadecanoate (n-C16:0) in the periplasm. Lysophospholipase L1 (2-acylglycerophosphotidate, n-C16:0) (periplasm) (EC 3.1.1.5), encoded by WP_037493901.1.
- 2 Phosphatidylglycerol (dihexadec-9-enoyl, n-C16:1) <-> Cardiolipin (tetrahexadec-9-enoyl, n-C16:1) + Glycerol in the periplasm. Cardiolipin synthase (periplasmic, n-C16:1), encoded by WP_025897038.1.
- Cardiolipin (tetrahexadec-9-enoyl, n-C16:1) + H2O -> H+ + 1,2-dihexadec-9-enoyl-sn-glycerol 3-phosphate + Phosphatidylglycerol (dihexadec-9-enoyl, n-C16:1) in the periplasm. Cardiolipin hydrolase (periplasm, n-C16:1), no gene assigned.
- H2O + 1,2-dihexadec-9-enoyl-sn-glycerol 3-phosphate -> 1-hexadec-9-enoyl-sn-glycerol 3-phosphate + H+ + Hexadecenoate (n-C16:1) in the periplasm. Phospholipase A2 (phosphatidate, n-C16:1) (periplasm), no gene assigned.
- 1-hexadec-9-enoyl-sn-glycerol 3-phosphate + H2O -> Glycerol 3-phosphate + H+ + Hexadecenoate (n-C16:1) in the periplasm. Lysophospholipase L1 (2-acylglycerophosphotidate, n-C16:1) (periplasm), encoded by WP_037493901.1.
- 2 Phosphatidylglycerol (dioctadec-11-enoyl, n-C18:1) <-> Cardiolipin (tetraoctadec-11-enoyl, n-C18:1) + Glycerol in the periplasm. Cardiolipin synthase (periplasmic, n-C18:1), encoded by WP_025897038.1.
- Cardiolipin (tetraoctadec-11-enoyl, n-C18:1) + H2O -> H+ + 1,2-dioctadec-11-enoyl-sn-glycerol 3-phosphate + Phosphatidylglycerol (dioctadec-11-enoyl, n-C18:1) in the periplasm. Cardiolipin hydrolase (periplasm, n-C18:1), no gene assigned.
- H2O + 1,2-dioctadec-11-enoyl-sn-glycerol 3-phosphate -> 1-octadec-11-enoyl-sn-glycerol 3-phosphate + H+ + Octadecenoate (n-C18:1) in the periplasm. Phospholipase A2 (phosphatidate, n-C18:1) (periplasm), no gene assigned.
- 1-octadec-11-enoyl-sn-glycerol 3-phosphate + H2O -> Glycerol 3-phosphate + H+ + Octadecenoate (n-C18:1) in the periplasm. Lysophospholipase L1 (2-acylglycerophosphotidate, n-C18:1) (periplasm), encoded by WP_037493901.1.
- H2O + Phosphatidylglycerophosphate (ditetradecanoyl, n-C14:0) -> Phosphatidylglycerol (ditetradecanoyl, n-C14:0) + Phosphate in the periplasm. Phosphatidylglycerol phosphate phosphatase (periplasm, n-C14:0), encoded by WP_025898974.1.
- H2O + Phosphatidylglycerophosphate (ditetradec-7-enoyl, n-C14:1) -> Phosphatidylglycerol (ditetradec-7-enoyl, n-C14:1) + Phosphate in the periplasm. Phosphatidylglycerol phosphate phosphatase (periplasm, n-C14:1), encoded by WP_025898974.1.
- H2O + Phosphatidylglycerophosphate (dihexadecanoyl, n-C16:0) -> Phosphatidylglycerol (dihexadecanoyl, n-C16:0) + Phosphate in the periplasm. Phosphatidylglycerol phosphate phosphatase (periplasm, n-C16:0) (EC 3.1.3.27), encoded by WP_025898974.1.
- H2O + Phosphatidylglycerophosphate (dihexadec-9-enoyl, n-C16:1) -> Phosphatidylglycerol (dihexadec-9-enoyl, n-C16:1) + Phosphate in the periplasm. Phosphatidylglycerol phosphate phosphatase (periplasm, n-C16:1) (EC 3.1.3.27), encoded by WP_025898974.1.
- H2O + Phosphatidylglycerophosphate (dioctadecanoyl, n-C18:0) -> Phosphatidylglycerol (dioctadecanoyl, n-C18:0) + Phosphate in the periplasm. Phosphatidylglycerol phosphate phosphatase (periplasm, n-C18:0) (EC 3.1.3.27), encoded by WP_025898974.1.
- H2O + Phosphatidylglycerol (dioctadecanoyl, n-C18:0) -> 1-Acyl-sn-glycero-3-phosphoglycerol (n-C18:0) + H+ + Octadecanoate (n-C18:0) in the periplasm. Phospholipase A2 (phosphatidylglycerol, n-C18:0) (periplasm), no gene assigned.
- 1-Acyl-sn-glycero-3-phosphoglycerol (n-C18:0) + H2O -> Glycerophosphoglycerol + H+ + Octadecanoate (n-C18:0) in the periplasm. Lysophospholipase L1 (2-acylglycerophosphoglycerol, n-C18:0) (periplasm), encoded by WP_037493901.1.
- Glycerophosphoglycerol + H2O -> Glycerol + Glycerol 3-phosphate + H+ in the periplasm. Glycerophosphodiester phosphodiesterase (Glycerophosphoglycerol) (EC 3.1.4.46), encoded by WP_025900080.1.
- H2O + Phosphatidylglycerophosphate (dioctadec-11-enoyl, n-C18:1) -> Phosphatidylglycerol (dioctadec-11-enoyl, n-C18:1) + Phosphate in the periplasm. Phosphatidylglycerol phosphate phosphatase (periplasm, n-C18:1) (EC 3.1.3.27), encoded by WP_025898974.1.
- H2O + Phosphatidylethanolamine (ditetradec-7-enoyl, n-C14:1) -> 2-Acyl-sn-glycero-3-phosphoethanolamine (n-C14:1) + H+ + Tetradecenoate (n-C14:1) in the periplasm. Phospholipase A1 (phosphatidylethanolamine, n-C14:1) (periplasm), no gene assigned.
- H2O + Phosphatidylethanolamine (dihexadecanoyl, n-C16:0) -> 2-Acyl-sn-glycero-3-phosphoethanolamine (n-C16:0) + H+ + Hexadecanoate (n-C16:0) in the periplasm. Phospholipase A1 (phosphatidylethanolamine, n-C16:0) (periplasm) (EC 3.1.1.32), no gene assigned.
- H2O + Phosphatidylethanolamine (dioctadecanoyl, n-C18:0) -> 2-Acyl-sn-glycero-3-phosphoethanolamine (n-C18:0) + H+ + Octadecanoate (n-C18:0) in the periplasm. Phospholipase A1 (phosphatidylethanolamine, n-C18:0) (periplasm) (EC 3.1.1.32), no gene assigned.
- H2O + Phosphatidylethanolamine (dioctadec-11-enoyl, n-C18:1) -> 2-Acyl-sn-glycero-3-phosphoethanolamine (n-C18:1) + H+ + Octadecenoate (n-C18:1) in the periplasm. Phospholipase A1 (phosphatidylethanolamine, n-C18:1) (periplasm), no gene assigned.
- H2O + 1,2-dioctadecanoyl-sn-glycerol 3-phosphate -> 1-octadecanoyl-sn-glycerol 3-phosphate + H+ + Octadecanoate (n-C18:0) in the periplasm. Phospholipase A2 (phosphatidate, n-C18:0) (periplasm) (EC 3.1.1.4), no gene assigned.
- 1-octadecanoyl-sn-glycerol 3-phosphate + H2O -> Glycerol 3-phosphate + H+ + Octadecanoate (n-C18:0) in the periplasm. Lysophospholipase L1 (2-acylglycerophosphotidate, n-C18:0) (periplasm) (EC 3.1.1.5), encoded by WP_037493901.1.
- H2O + Phosphatidylethanolamine (didodecanoyl, n-C12:0) -> 1-Acyl-sn-glycero-3-phosphoethanolamine (n-C12:0) + Dodecanoate (n-C12:0) + H+ in the periplasm. Phospholipase A2 (phosphatidylethanolamine, n-C12:0) (periplasm), no gene assigned.
- 1-Acyl-sn-glycero-3-phosphoethanolamine (n-C12:0) + H2O -> Dodecanoate (n-C12:0) + Sn-Glycero-3-phosphoethanolamine + H+ in the periplasm. Lysophospholipase L1 (2-acylglycerophosphoethanolamine, n-C12:0) (periplasm), encoded by WP_037493901.1.
- Sn-Glycero-3-phosphoethanolamine + H2O -> Ethanolamine + Glycerol 3-phosphate + H+ in the periplasm. Glycerophosphodiester phosphodiesterase (Glycerophosphoethanolamine) (EC 3.1.4.46), encoded by WP_025900080.1.
- H2O + Phosphatidylethanolamine (ditetradecanoyl, n-C14:0) -> 1-Acyl-sn-glycero-3-phosphoethanolamine (n-C14:0) + H+ + Tetradecanoate (n-C14:0) in the periplasm. Phospholipase A2 (phosphatidylethanolamine, n-C14:0) (periplasm), no gene assigned.
- 1-Acyl-sn-glycero-3-phosphoethanolamine (n-C14:0) + H2O -> Sn-Glycero-3-phosphoethanolamine + H+ + Tetradecanoate (n-C14:0) in the periplasm. Lysophospholipase L1 (2-acylglycerophosphoethanolamine, n-C14:0) (periplasm), encoded by WP_037493901.1.
- H2O + Phosphatidylethanolamine (dihexadec-9enoyl, n-C16:1) -> 1-Acyl-sn-glycero-3-phosphoethanolamine (n-C16:1) + H+ + Hexadecenoate (n-C16:1) in the periplasm. Phospholipase A2 (phosphatidylethanolamine, n-C16:1) (periplasm), no gene assigned.
- 1-Acyl-sn-glycero-3-phosphoethanolamine (n-C16:1) + H2O -> Sn-Glycero-3-phosphoethanolamine + H+ + Hexadecenoate (n-C16:1) in the periplasm. Lysophospholipase L1 (2-acylglycerophosphoethanolamine, n-C16:1) (periplasm), encoded by WP_037493901.1.

Genes: WP_025897134.1, WP_025898495.1, WP_025898549.1, WP_025897527.1, WP_025899182.1, WP_025899804.1, WP_025899878.1, WP_025897038.1, WP_025896844.1, WP_025897159.1, WP_025899002.1, WP_025899850.1, WP_025899490.1, WP_025899825.1, WP_025900080.1, WP_037493901.1, WP_025898974.1, WP_025898894.1, WP_025899735.1